Lipids in Novosphingobium nitrogenifigens DSM 19370
Subsystem of EMBL GEMs Novosphingobium nitrogenifigens DSM 19370, a genome-scale metabolic model of Novosphingobium nitrogenifigens DSM 19370. It holds 6 reactions and 5 genes.
The model file names no subsystems; reactions are grouped by the subsystem or pathway that their identifiers have in BiGG, VMH, KEGG or MetaCyc, so a group may be only a fragment of its pathway.

- Acetyl-CoA + Decanoyl CoA ⇌ 3-Oxododecanoyl-CoA + CoA in the cytosol. Acetyl CoA C acyltransferase  decanoyl CoA (EC 2.3.1.16), encoded by WP_026166800.1.
- Acetyl-CoA + Dodecanoyl CoA n C120CoA ⇌ 3-Oxotetradecanoyl-CoA + CoA in the cytosol. Acetyl CoA C acyltransferase  dodecanoyl CoA, encoded by WP_026166800.1.
- O2 + 2 2-Methylbutanoyl-CoA → 2 H2O + 2 Trans-2-Methylbut-2-enoyl-CoA in the cytosol. Acyl CoA dehydrogenase  2 methylbutnoyl CoA (EC 1.3.99.2), encoded by WP_008067593.1 or WP_008071293.1.
- NAD+ + Decanoyl CoA ⇌ Trans-Dec-2-enoyl-CoA + H+ + NADH in the cytosol. Acyl CoA dehydrogenase  decanoyl CoA (EC 1.1.1, 1.3.99.3), encoded by WP_008068462.1 or WP_008071293.1.
- NAD+ + Dodecanoyl CoA n C120CoA ⇌ H+ + NADH + Trans Dodec 2 enoyl CoA in the cytosol. Acyl CoA dehydrogenase  dodecanoyl CoA, encoded by WP_008068462.1 or WP_008071293.1.
- NAD+ + 3-Hydroxy-2-methylpropanoate → H+ + NADH + S Methylmalonate semialdehyde in the cytosol. 3 hydroxyacyl CoA dehydrogenase, encoded by WP_008066815.1.

Genes: WP_026166800.1, WP_008067593.1, WP_008071293.1, WP_008068462.1, WP_008066815.1